Pathway: Valine, leucine and isoleucine biosynthesis - Opitutus terrae
KEGG pathway ote00290
Organism: Opitutus terrae (Prokaryotes > Bacteria > Verrucomicrobiota > Opitutus)
The steps and any description are KEGG's general ones. This genome's genes are matched to them by orthology.
Class: Metabolism > Amino acid metabolism

[Valine/isoleucine biosynthesis, pyruvate => valine / 2-oxobutanoate => isoleucine (module M00019, complete in this genome)]
Step 1: Pyruvate => (S)-2-Acetolactate. (S)-2-Acetolactate + CO2 <=> 2 Pyruvate (R00226, EC 2.2.1.6). Catalysed by acetolactate synthase I/II/III large subunit: Oter_2028, Oter_0158; acetolactate synthase I/III small subunit: Oter_3481, Oter_0157.
Step 2: (S)-2-Acetolactate <=> 3-Hydroxy-3-methyl-2-oxobutanoic acid (R05071, EC 1.1.1.86). Catalysed by ketol-acid reductoisomerase: Oter_3478, Oter_3480.
Step 3: 3-Hydroxy-3-methyl-2-oxobutanoic acid <=> (R)-2,3-Dihydroxy-3-methylbutanoate. (R)-2,3-Dihydroxy-3-methylbutanoate + NADP+ <=> 3-Hydroxy-3-methyl-2-oxobutanoic acid + NADPH + H+ (R04440, EC 1.1.1.86). Catalysed by ketol-acid reductoisomerase: Oter_3478, Oter_3480.
Alternative to steps 2-3: (S)-2-Acetolactate => (R)-2,3-Dihydroxy-3-methylbutanoate. (R)-2,3-Dihydroxy-3-methylbutanoate + NADP+ <=> (S)-2-Acetolactate + NADPH + H+ (R04439, EC 1.1.1.86). Catalysed by ketol-acid reductoisomerase: Oter_3478, Oter_3480.
Step 4: (R)-2,3-Dihydroxy-3-methylbutanoate => 3-Methyl-2-oxobutanoic acid. (R)-2,3-Dihydroxy-3-methylbutanoate <=> 3-Methyl-2-oxobutanoic acid + H2O (R04441, EC 4.2.1.9). Catalysed by dihydroxy-acid dehydratase: Oter_3020, Oter_3479.
Step 5: 3-Methyl-2-oxobutanoic acid => L-Valine. L-Valine + 2-Oxoglutarate <=> 3-Methyl-2-oxobutanoic acid + L-Glutamate (R01214, EC 2.6.1.42). Catalysed by branched-chain amino acid aminotransferase: Oter_2675.
Step 6: New starting compound: 2-Oxobutanoate => (S)-2-Aceto-2-hydroxybutanoate. Pyruvate + 2-Oxobutanoate <=> (S)-2-Aceto-2-hydroxybutanoate + CO2 (R08648, EC 2.2.1.6). Catalysed by acetolactate synthase I/II/III large subunit: Oter_2028, Oter_0158; acetolactate synthase I/III small subunit: Oter_3481, Oter_0157.
Step 7: (S)-2-Aceto-2-hydroxybutanoate <=> (R)-3-Hydroxy-3-methyl-2-oxopentanoate (R05069, EC 1.1.1.86). Catalysed by ketol-acid reductoisomerase: Oter_3478, Oter_3480.
Step 8: (R)-3-Hydroxy-3-methyl-2-oxopentanoate <=> (R)-2,3-Dihydroxy-3-methylpentanoate. (R)-2,3-Dihydroxy-3-methylpentanoate + NADP+ <=> (R)-3-Hydroxy-3-methyl-2-oxopentanoate + NADPH + H+ (R05068, EC 1.1.1.86). Catalysed by ketol-acid reductoisomerase: Oter_3478, Oter_3480.
Step 9: (R)-2,3-Dihydroxy-3-methylpentanoate => (S)-3-Methyl-2-oxopentanoic acid. (R)-2,3-Dihydroxy-3-methylpentanoate <=> (S)-3-Methyl-2-oxopentanoic acid + H2O (R05070, EC 4.2.1.9). Catalysed by dihydroxy-acid dehydratase: Oter_3020, Oter_3479.
Step 10: (S)-3-Methyl-2-oxopentanoic acid => L-Isoleucine. L-Isoleucine + 2-Oxoglutarate <=> (S)-3-Methyl-2-oxopentanoic acid + L-Glutamate (R02199, EC 2.6.1.42). Catalysed by branched-chain amino acid aminotransferase: Oter_2675.

[Leucine biosynthesis, 2-oxoisovalerate => 2-oxoisocaproate (module M00432, complete in this genome)]
Step 1: 3-Methyl-2-oxobutanoic acid + Acetyl-CoA => alpha-Isopropylmalate. alpha-Isopropylmalate + CoA <=> Acetyl-CoA + 3-Methyl-2-oxobutanoic acid + H2O (R01213, EC 2.3.3.13). Catalysed by 2-isopropylmalate synthase: Oter_4179, Oter_3113.
Step 2: alpha-Isopropylmalate <=> (2R,3S)-3-Isopropylmalate. alpha-Isopropylmalate <=> 2-Isopropylmaleate + H2O (R03968, EC 4.2.1.33). Catalysed by 3-isopropylmalate/(R)-2-methylmalate dehydratase large subunit: Oter_2680; 3-isopropylmalate/(R)-2-methylmalate dehydratase small subunit: Oter_2681. Then: (2R,3S)-3-Isopropylmalate <=> 2-Isopropylmaleate + H2O (R04001, EC 4.2.1.33). Catalysed by 3-isopropylmalate/(R)-2-methylmalate dehydratase large subunit: Oter_2680; 3-isopropylmalate/(R)-2-methylmalate dehydratase small subunit: Oter_2681.
Step 3: (2R,3S)-3-Isopropylmalate => 4-Methyl-2-oxopentanoate. (2R,3S)-3-Isopropylmalate + NAD+ <=> (2S)-2-Isopropyl-3-oxosuccinate + NADH + H+ (R04426, EC 1.1.1.85). Catalysed by 3-isopropylmalate dehydrogenase: Oter_3663. Then: 4-Methyl-2-oxopentanoate + CO2 <=> (2S)-2-Isopropyl-3-oxosuccinate (R01652). Non-enzymatic.

[Isoleucine biosynthesis, pyruvate => 2-oxobutanoate (module M00535, partly present)]
Step 1: Pyruvate => (R)-2-Methylmalate. Reaction R07399. No gene is listed for this step.
Step 2: (R)-2-Methylmalate => 2-Methylmaleate. (R)-2-Methylmalate <=> 2-Methylmaleate + H2O (R03896, EC 4.2.1.35). Catalysed by 3-isopropylmalate/(R)-2-methylmalate dehydratase large subunit: Oter_2680; 3-isopropylmalate/(R)-2-methylmalate dehydratase small subunit: Oter_2681.
Step 3: 2-Methylmaleate => D-erythro-3-Methylmalate. 2-Methylmaleate + H2O <=> D-erythro-3-Methylmalate (R03898, EC 4.2.1.35). Catalysed by 3-isopropylmalate/(R)-2-methylmalate dehydratase large subunit: Oter_2680; 3-isopropylmalate/(R)-2-methylmalate dehydratase small subunit: Oter_2681.
Step 4: D-erythro-3-Methylmalate => 2-Oxobutanoate. 2-Oxobutanoate + CO2 + NADH + H+ <=> D-erythro-3-Methylmalate + NAD+ (R00994, EC 1.1.1.85). Catalysed by 3-isopropylmalate dehydrogenase: Oter_3663.

[Further reactions]
L-Threonine => 2-Oxobutanoate. L-Threonine <=> 2-Oxobutanoate + Ammonia (R00996, EC 4.3.1.19). Catalysed by threonine dehydratase: Oter_0961, Oter_0730, Oter_1147.
L-Leucine <=> 4-Methyl-2-oxopentanoate. L-Leucine + 2-Oxoglutarate <=> 4-Methyl-2-oxopentanoate + L-Glutamate (R01090, EC 2.6.1.42). Catalysed by branched-chain amino acid aminotransferase: Oter_2675.

[Compounds on the reference map, across all species]
Pyruvate; Acetyl-CoA; 2-Oxobutanoate; L-Leucine; 3-Methyl-2-oxobutanoic acid; L-Valine; L-Threonine; 4-Methyl-2-oxopentanoate; L-Isoleucine; (S)-3-Methyl-2-oxopentanoic acid; 2-Methylmaleate; alpha-Isopropylmalate; (R)-2-Methylmalate; 2-Isopropylmaleate; 3-Hydroxy-3-methyl-2-oxobutanoic acid; (2S)-2-Isopropyl-3-oxosuccinate; (R)-2,3-Dihydroxy-3-methylbutanoate; (2R,3S)-3-Isopropylmalate; (S)-2-Aceto-2-hydroxybutanoate; (R)-2,3-Dihydroxy-3-methylpentanoate; (S)-2-Acetolactate; D-erythro-3-Methylmalate; (R)-3-Hydroxy-3-methyl-2-oxopentanoate

[Modules complete in this genome]
Valine/isoleucine biosynthesis, pyruvate => valine / 2-oxobutanoate => isoleucine (M00019)
Isoleucine biosynthesis, threonine => 2-oxobutanoate => isoleucine (M00570)
Leucine biosynthesis, 2-oxoisovalerate => 2-oxoisocaproate (M00432)

[Related pathways]
Glycine, serine and threonine metabolism; Valine, leucine and isoleucine degradation; Pyruvate metabolism
